A KEGG organism pathway
Organism: Exiguobacterium acetylicum (Prokaryotes > Bacteria > Bacilli > Exiguobacterium)
The steps and any description are KEGG's general ones. This genome's genes are matched to them by orthology.

## Reactions
Chorismate <=> Isochorismate (R01717, EC 5.4.4.2). Catalysed by menaquinone-specific isochorismate synthase: KKI46_03475.
Citrate + Spermidine => N-Citryl-spermidine. Spermidine + Citrate + ATP <=> N-Citryl-spermidine + AMP + Diphosphate (R12596, EC 6.3.2.-). Catalysed by spermidine-citrate ligase: KKI46_06225.
N-Citryl-spermidine => N8,N'8-Citryl-bis(spermidine). N-Citryl-spermidine + Spermidine + ATP <=> N8,N'8-Citryl-bis(spermidine) + AMP + Diphosphate (R12598, EC 6.3.2.-). Catalysed by 3,4-dihydroxybenzoyl-citryl-spermidine/N-citryl-spermidine--spermidine ligase: KKI46_06230.
N1-(3,4-Dihydroxybenzoyl)-N8-citryl spermidine => N1-(3,4-Dihydroxybenzoyl)-N8,N'8-citryl-bis(spermidine). N1-(3,4-Dihydroxybenzoyl)-N8-citryl spermidine + Spermidine + ATP <=> N1-(3,4-Dihydroxybenzoyl)-N8,N'8-citryl-bis(spermidine) + AMP + Diphosphate (R12599, EC 6.3.2.-). Catalysed by 3,4-dihydroxybenzoyl-citryl-spermidine/N-citryl-spermidine--spermidine ligase: KKI46_06230.

## Other genes on the map
KKI46_06250: sugar phosphate isomerase/epimerase [K15652; EC 4.2.1.118]
KKI46_06235: AMP-binding protein [K24110; EC 6.2.1.62]
KKI46_06245: Petrobactin biosynthesis protein AsbE [K24112; EC 2.-.-.-]

The pathway described above: Biosynthesis of siderophore group nonribosomal peptides - Exiguobacterium acetylicum
KEGG pathway eace01053
Class: Metabolism > Metabolism of terpenoids and polyketides
